# Pcdh15
Organism: Mus musculus (translated from human by orthology)
Identifier: A0A0A6YXB5

Regulation collected from pathway and interaction resources:
Myo7a (Unconventional myosin-VIIa) activates Pcdh15 [SPIKE; PMID 16481439]
Foxp3 (Forkhead box protein P3) regulates transcription of Pcdh15 [HTRIdb; PMID 20554955]
Binding partners, no direction known: Ush1c [SPIKE; PMID 15590703]